Bacterial secretion system - Haemophilus pittmaniae
KEGG pathway hpit03070
Organism: Haemophilus pittmaniae (Prokaryotes > Bacteria > other Gammaproteobacteria > Haemophilus)
Derived from the reference map by orthology, which does not show that the pathway is active here.
Class: Environmental Information Processing > Membrane transport

[Genes]
- secD (NCTC13334_02013): SecYEG protein translocase auxillary subunit [K03072]
- secF (NCTC13334_02012): SecYEG protein translocase auxillary subunit [K03074]
- secE (NCTC13334_00180): preprotein translocase membrane subunit [K03073]
- secG (NCTC13334_00023): preprotein translocase membrane subunit [K03075]
- secY (NCTC13334_00749): preprotein translocase membrane subunit [K03076]
- yajC (NCTC13334_02014): SecYEG protein translocase auxillary subunit [K03210]
- yidC (NCTC13334_02072): insertase [K03217]
- secA (NCTC13334_01013): preprotein translocase subunit, ATPase [K03070; EC 7.4.2.8]
- ftsY (NCTC13334_00806): Signal Recognition Particle (SRP) receptor: membrane binding protein/conserved protein [K03110]
- secB (NCTC13334_00638): protein export chaperone [K03071]
- ffh (NCTC13334_01133): Signal Recognition Particle (SRP) component with 4.5S RNA (ffs) [K03106; EC 3.6.5.4]
- tatA (NCTC13334_01040): TatABCE protein translocation system subunit [K03116]
- tatB (NCTC13334_01041): TatABCE protein translocation system subunit [K03117]
- tatC (NCTC13334_01042): TatABCE protein translocation system subunit [K03118]
- hhdB (NCTC13334_00671): hemolysin activation/secretion protein [K11017]
- hhdA (NCTC13334_00670): hemolysin [K11016]
- ppkA (NCTC13334_01643): ppka [K11912; EC 2.7.11.1]
